Organism: Zostera marina
Source: MapMan bin assignment (PLAZA 5.0)

Genes assigned to this bin (2):
- Zosma01g03400
- Zosma03g29850

MapMan bin: Photosynthesis > photophosphorylation > photosystem II > photosynthetic acclimation > thylakoid grana stacking > regulatory factor (RIQ)
Identifier: 1.1.1.5.4.1
Parent bin: Photosynthesis > photophosphorylation > photosystem II > photosynthetic acclimation > thylakoid grana stacking
